Organism: Glutamicibacter creatinolyticus. Proteins placed by automatic annotation (unreviewed entries).

Sub-pathway: FAD from FMN
Step 1 of 1: FAD synthase (EC 2.7.7.2); riboflavin kinase (EC 2.7.1.26). Genes: ribF (GcLGCM259_0831, A0A5B7WRK5)
  FMN + ATP + H(+) = FAD + diphosphate [RHEA:17237]
  riboflavin + ATP = FMN + ADP + H(+) [RHEA:14357]

Pathway: FAD biosynthesis (cofactor biosynthesis) in Glutamicibacter creatinolyticus.
